Organism: Elaeis guineensis
Source: MapMan bin assignment (PLAZA 5.0)

Genes assigned to this bin (14):
p5.00_sc00001_p0705, p5.00_sc00007_p0284, p5.00_sc00008_p0150, p5.00_sc00022_p0035, p5.00_sc00032_p0131, p5.00_sc00035_p0072, p5.00_sc00049_p0007, p5.00_sc00054_p0126, p5.00_sc00058_p0048, p5.00_sc00060_p0092, p5.00_sc00079_p0003, p5.00_sc00149_p0010, p5.00_sc00205_p0008, p5.00_sc00481_p0017

MapMan bin: Protein homeostasis > ubiquitin-proteasome system > ubiquitin-fold protein conjugation > ubiquitin conjugation (ubiquitylation) > ubiquitin-ligase E3 activities > RING-domain E3 ligase activities > RING-v-class E3 ligase
Identifier: 19.2.2.1.4.3.4
Parent bin: Protein homeostasis > ubiquitin-proteasome system > ubiquitin-fold protein conjugation > ubiquitin conjugation (ubiquitylation) > ubiquitin-ligase E3 activities > RING-domain E3 ligase activities
